Organism: Pseudomonas kairouanensis. Proteins placed by automatic annotation (unreviewed entries).

Sub-pathway: 7,8-diaminononanoate from 8-amino-7-oxononanoate (SAM route)
Step 1 of 1: adenosylmethionine--8-amino-7-oxononanoate transaminase (EC 2.6.1.62). Genes: bioA (DYL59_17370, A0A4Z0APD3)
  (8S)-8-amino-7-oxononanoate + S-adenosyl-L-methionine = S-adenosyl-4-methylsulfanyl-2-oxobutanoate + (7R,8S)-7,8-diammoniononanoate [RHEA:16861]

Sub-pathway: biotin from 7,8-diaminononanoate
Step 1 of 2: dethiobiotin synthase (EC 6.3.3.3). Genes: bioD (DYL59_09900, A0A4Z0AVV8)
  (7R,8S)-7,8-diammoniononanoate + CO2 + ATP = (4R,5S)-dethiobiotin + ADP + phosphate + 3 H(+) [RHEA:15805]
Step 2 of 2: biotin synthase (EC 2.8.1.6). Genes: bioB (DYL59_09880, A0A4Z0AV99)
  (4R,5S)-dethiobiotin + (sulfur carrier)-SH + 2 reduced [2Fe-2S]-[ferredoxin] + 2 S-adenosyl-L-methionine = (sulfur carrier)-H + biotin + 2 5'-deoxyadenosine + 2 L-methionine + 2 oxidized [2Fe-2S]-[ferredoxin] [RHEA:22060]

Not placed at a step:
Member: malonyl-[acyl-carrier protein] O-methyltransferase (EC 2.1.1.197). Genes: bioC (DYL59_09895, A0A4Z0AUK7)
  malonyl-[ACP] + S-adenosyl-L-methionine = malonyl-[ACP] methyl ester + S-adenosyl-L-homocysteine [RHEA:17105]
Member: 8-amino-7-oxononanoate synthase (EC 2.3.1.47). Genes: bioF (DYL59_09885, A0A4Z0ATM5)
  6-carboxyhexanoyl-[ACP] + L-alanine + H(+) = (8S)-8-amino-7-oxononanoate + holo-[ACP] + CO2 [RHEA:42288]

Pathway: biotin biosynthesis (cofactor biosynthesis) in Pseudomonas kairouanensis.
